# Nutrient uptake > nitrogen assimilation > systemic nitrogen signalling > signalling polypeptide (CEP)

Organism: Lotus japonicus
Source: MapMan bin assignment (MapMan store resource 543)

Genes assigned to this bin (5):
- lotjagi2g1v0399700
- lotjagi2g1v0399800_lc
- lotjagi4g1v0106500
- lotjagi4g1v0106600
- lotjagi4g1v0241000

Identifier: 25.1.1.1
Parent bin: Nutrient uptake > nitrogen assimilation > systemic nitrogen signalling
